Thiamine metabolism - Chromobacterium violaceum
KEGG pathway cvi00730
Organism: Chromobacterium violaceum (Prokaryotes > Bacteria > Betaproteobacteria > Chromobacterium)
The steps and any description are KEGG's general ones. This genome's genes are matched to them by orthology.
Class: Metabolism > Metabolism of cofactors and vitamins

Thiamine biosynthesis, prokaryotes, AIR (+ DXP/tyrosine) => TMP/TPP (module M00127, partly present)
(1) Sulfur-carrier protein => Adenylyl-[sulfur-carrier protein]. Reaction R07459. No gene is listed for this step.
(2) Adenylyl-[sulfur-carrier protein] => Thiocarboxy-[sulfur-carrier protein]. Reaction R07461. No gene is listed for this step.
(3) New starting compound: L-Tyrosine => Iminoglycine. Reaction R10246. No gene is listed for this step.
(4) 1-Deoxy-D-xylulose 5-phosphate + Iminoglycine + Thiocarboxy-[sulfur-carrier protein] => 2-[(2R,5Z)-2-Carboxy-4-methylthiazol-5(2H)-ylidene]ethyl phosphate. 1-Deoxy-D-xylulose 5-phosphate + Iminoglycine + Thiocarboxy-[sulfur-carrier protein] <=> 2-[(2R,5Z)-2-Carboxy-4-methylthiazol-5(2H)-ylidene]ethyl phosphate + Sulfur-carrier protein + 2 H2O (R10247, EC 2.8.1.10). Catalysed by thiazole synthase: thiG (CV_3766).
(5) 2-[(2R,5Z)-2-Carboxy-4-methylthiazol-5(2H)-ylidene]ethyl phosphate => 2-(2-Carboxy-4-methylthiazol-5-yl)ethyl phosphate. Reaction R09977. No gene is listed for this step.
(6) New starting compound: Aminoimidazole ribotide => 4-Amino-2-methyl-5-(phosphooxymethyl)pyrimidine. Aminoimidazole ribotide + S-Adenosyl-L-methionine <=> 4-Amino-2-methyl-5-(phosphooxymethyl)pyrimidine + 5'-Deoxyadenosine + L-Methionine + Formate + CO (R03472, EC 4.1.99.17). Catalysed by phosphomethylpyrimidine synthase: thiC (CV_0235).
(7) 4-Amino-2-methyl-5-(phosphooxymethyl)pyrimidine => 4-Amino-5-hydroxymethyl-2-methylpyrimidine diphosphate. ATP + 4-Amino-2-methyl-5-(phosphooxymethyl)pyrimidine <=> ADP + 4-Amino-5-hydroxymethyl-2-methylpyrimidine diphosphate (R04509, EC 2.7.4.7). Catalysed by hydroxymethylpyrimidine/phosphomethylpyrimidine kinase: thiD (CV_0151).
(8) 4-Amino-5-hydroxymethyl-2-methylpyrimidine diphosphate + 2-(2-Carboxy-4-methylthiazol-5-yl)ethyl phosphate => Thiamin monophosphate. 4-Amino-5-hydroxymethyl-2-methylpyrimidine diphosphate + 2-(2-Carboxy-4-methylthiazol-5-yl)ethyl phosphate <=> Thiamin monophosphate + Diphosphate + CO2 (R10712, EC 2.5.1.3). Catalysed by thiamine-phosphate pyrophosphorylase: CV_0150.
(9) Thiamin monophosphate => Thiamin diphosphate. ATP + Thiamin monophosphate <=> ADP + Thiamin diphosphate (R00617, EC 2.7.4.16). Catalysed by thiamine-monophosphate kinase: thiL (CV_2392).

Thiamine salvage pathway, HMP/HET => TMP (module M00899, partly present)
(1) 5-(2-Hydroxyethyl)-4-methylthiazole => 4-Methyl-5-(2-phosphooxyethyl)thiazole. Reaction R04448. No gene is listed for this step.
(2) New starting compound: 4-Amino-5-hydroxymethyl-2-methylpyrimidine => 4-Amino-2-methyl-5-(phosphooxymethyl)pyrimidine. ATP + 4-Amino-5-hydroxymethyl-2-methylpyrimidine <=> ADP + 4-Amino-2-methyl-5-(phosphooxymethyl)pyrimidine (R03471, EC 2.7.1.49). Catalysed by hydroxymethylpyrimidine/phosphomethylpyrimidine kinase: thiD.
(3) 4-Amino-2-methyl-5-(phosphooxymethyl)pyrimidine => 4-Amino-5-hydroxymethyl-2-methylpyrimidine diphosphate. Reaction R04509 (thiD), as in step 7 of module M00127.
(4) 4-Amino-5-hydroxymethyl-2-methylpyrimidine diphosphate + 4-Methyl-5-(2-phosphooxyethyl)thiazole => Thiamin monophosphate. 4-Amino-5-hydroxymethyl-2-methylpyrimidine diphosphate + 4-Methyl-5-(2-phosphooxyethyl)thiazole <=> Diphosphate + Thiamin monophosphate (R03223, EC 2.5.1.3). Catalysed by thiamine-phosphate pyrophosphorylase: CV_0150.

Further reactions
* Thiamin monophosphate => Thiamine. Thiamin monophosphate + H2O <=> Thiamine + Orthophosphate (R02135, EC 3.1.3.1, 3.1.3.100). Catalysed by alkaline phosphatase: phoA2 (CV_1513), phoA1 (CV_1514); ribosome biogenesis GTPase / thiamine phosphate phosphatase: CV_2365, CV_2079.
* Thiamin diphosphate => Thiamin monophosphate. Thiamin diphosphate + H2O <=> Thiamin monophosphate + Orthophosphate (R00615, EC 3.6.1.-). Catalysed by ribosome biogenesis GTPase / thiamine phosphate phosphatase: CV_2365, CV_2079.
* Thiamin diphosphate => Thiamin triphosphate. Thiamin diphosphate + ADP <=> Thiamin triphosphate + AMP (R11319, EC 2.7.4.3). Catalysed by adenylate kinase: adk (CV_3343).
* D-Glyceraldehyde 3-phosphate + Pyruvate => 1-Deoxy-D-xylulose 5-phosphate. Pyruvate + D-Glyceraldehyde 3-phosphate <=> 1-Deoxy-D-xylulose 5-phosphate + CO2 (R05636, EC 2.2.1.7). Catalysed by 1-deoxy-D-xylulose-5-phosphate synthase: dxs (CV_2692).
* [Enzyme]-cysteine + L-Cysteine => [Enzyme]-S-sulfanylcysteine. [Enzyme]-cysteine + L-Cysteine <=> [Enzyme]-S-sulfanylcysteine + L-Alanine (R07460, EC 2.8.1.7). Catalysed by cysteine desulfurase: nifS (CV_1094).
